MapMan bin: Protein homeostasis > proteolysis > metallopeptidase activities > aminopeptidase activities > M17-class leucyl aminopeptidase (LAP)
Species: Chenopodium quinoa
Database: MapMan bin assignment (PLAZA 5.0)
Identifier: 19.4.5.6.3
Parent bin: Protein homeostasis > proteolysis > metallopeptidase activities > aminopeptidase activities

Genes assigned to this bin (4):
- AUR62037736
- AUR62037737
- LOC110720807 (leucine aminopeptidase 1-like)
- LOC110720808 (leucine aminopeptidase 1-like)
